Organism: Flagellimonas hadalis. Proteins placed by automatic annotation (unreviewed entries).

Sub-pathway: UDP-alpha-D-glucuronate from UDP-alpha-D-glucose
Step 1 of 1: UDP-glucose 6-dehydrogenase (EC 1.1.1.22). Genes: FOT42_000815 (A0A5N5J6B1)
  UDP-alpha-D-glucose + 2 NAD(+) + H2O = UDP-alpha-D-glucuronate + 2 NADH + 3 H(+) [RHEA:23596]

Pathway: UDP-alpha-D-glucuronate biosynthesis (nucleotide-sugar biosynthesis) in Flagellimonas hadalis.
